Pathway: Carbapenem biosynthesis - Nocardia asteroides
KEGG pathway nad00332
Organism: Nocardia asteroides (Prokaryotes > Bacteria > Actinomycetota > Nocardia)
Projected from a reference pathway through KEGG orthologs, so not all of it need apply to this organism.
Class: Metabolism > Biosynthesis of other secondary metabolites

[Reactions]
L-Glutamate => L-Glutamyl 5-phosphate. ATP + L-Glutamate <=> ADP + L-Glutamyl 5-phosphate (R00239, EC 2.7.2.11). Catalysed by glutamate 5-kinase: proB (NCTC11293_02341).
L-Glutamyl 5-phosphate => L-Glutamate 5-semialdehyde. L-Glutamate 5-semialdehyde + Orthophosphate + NADP+ <=> L-Glutamyl 5-phosphate + NADPH + H+ (R03313, EC 1.2.1.41). Catalysed by glutamate-5-semialdehyde dehydrogenase: proA (NCTC11293_02357).
